EMBL GEMs Thermoanaerobacter cellulolyticus NA10: Transport, extracellular
Organism: Thermoanaerobacter cellulolyticus NA10
21 reactions and 6 genes.
The model file names no subsystems; reactions are grouped by the subsystem or pathway that their identifiers have in BiGG, VMH, KEGG or MetaCyc, so a group may be only a fragment of its pathway.

1. 4 aminobutyrate reversible transport in via proton symport
   4-Aminobutanoate [extracellular space] + H+ [extracellular space] <=> 4-Aminobutanoate [cytosol] + H+ [cytosol]

2. Acetaldehyde reversible transport
   Acetaldehyde [extracellular space] <=> Acetaldehyde [cytosol]
   Genes: none (spontaneous)

3. D arabinose reversible transport
   D Arabinose [extracellular space] <=> D Arabinose [cytosol]

4. Benzoate transport (diffusion)
   Benzoate [extracellular space] <=> Benzoate [cytosol]
   Genes: none (spontaneous)

5. Lysine/Cadaverine antiporter
   1,5-Diaminopentane [cytosol] + H+ [extracellular space] + L-Lysine [extracellular space] => H+ [cytosol] + L-Lysine [cytosol] + 1,5-Diaminopentane [extracellular space]

6. Citrate transport via sodium symport
   Citrate [extracellular space] + Sodium [extracellular space] => Citrate [cytosol] + Sodium [cytosol]
   Genes: WP_045165203.1

7. Citrate transport via succinate antiport
   Succinate [cytosol] + Citrate [extracellular space] => Citrate [cytosol] + Succinate [extracellular space]

8. CO2 transporter via diffusion
   CO2 [extracellular space] <=> CO2 [cytosol]
   Genes: none (spontaneous)

9. Deoxycytidine transport in via proton symport
   Deoxycytidine [extracellular space] + H+ [extracellular space] => Deoxycytidine [cytosol] + H+ [cytosol]

10. Glycolate transport via proton symport, reversible
   Glycolate [extracellular space] + H+ [extracellular space] <=> Glycolate [cytosol] + H+ [cytosol]

11. H2O transport via diffusion
   H2O [extracellular space] <=> H2O [cytosol]
   Genes: none (spontaneous)

12. H2St
   Hydrogen sulfide [extracellular space] <=> Hydrogen sulfide [cytosol]
   Genes: none (spontaneous)

13. Lactose transport via proton symport
   H+ [extracellular space] + Lactose [extracellular space] <=> H+ [cytosol] + Lactose [cytosol]

14. Maltotetraose transport via ABC system, EC 3.6.3
   ATP [cytosol] + H2O [cytosol] + Maltotetraose [extracellular space] => ADP [cytosol] + H+ [cytosol] + Maltotetraose [cytosol] + Phosphate [cytosol]

15. Mannose-6-phosphate transport via phosphate antiport
   2 Phosphate [cytosol] + D-Mannose 6-phosphate [extracellular space] => D-Mannose 6-phosphate [cytosol] + 2 Phosphate [extracellular space]

16. Nicotinic acid transport
   Nicotinate [extracellular space] => Nicotinate [cytosol]

17. Sodium proton antiporter  HNA is 11
   Sodium [cytosol] + H+ [extracellular space] => H+ [cytosol] + Sodium [extracellular space]
   Genes: WP_045165956.1

18. Ammonia reversible transport
   Ammonium [extracellular space] <=> Ammonium [cytosol]
   Genes: WP_045165220.1 or WP_045166125.1 (can also be spontaneous)

19. O2 transport  diffusion
   O2 [extracellular space] <=> O2 [cytosol]
   Genes: none (spontaneous)

20. Putrescine/ornithine antiporter
   Ornithine [cytosol] + Putrescine [extracellular space] <=> Putrescine [cytosol] + Ornithine [extracellular space]
   Genes: WP_045166357.1

21. Spermidine transport out via proton antiport
   Spermidine [cytosol] + H+ [extracellular space] => H+ [cytosol] + Spermidine [extracellular space]
   Genes: WP_045165505.1

Genes: WP_045165203.1, WP_045165956.1, WP_045165220.1, WP_045166125.1, WP_045166357.1, WP_045165505.1